Glycolysis in Pseudocnuella soli 17J28-1

Genome GCF_004347775.1 (Bacteroidota); 10 of 18 orthologous groups present.

- Pgi, Glucose-6-phosphate isomerase (COG0166; EC 5.3.1.9): EPD17_RS11755 (WP_132054424.1, 549 aa)
- PfkA, 6-phosphofructokinase, ATP- or PPi-dependent (COG0205; EC 2.7.1.11;EC 2.7.1.90): EPD17_RS11720 (WP_175580731.1, 327 aa)
- RbsK, 6-phosphofructokinase, ribokinase family (COG0524; EC 2.7.1.11): EPD17_RS03130 (WP_132051690.1, 307 aa), EPD17_RS06495 (WP_132052768.1, 338 aa), EPD17_RS06615 (WP_132052811.1, 294 aa)
- Fba, Fructose bisphosphate aldolase, class II (COG0191; EC 4.1.2.13): EPD17_RS13165 (WP_132054877.1, 355 aa)
- TpiA, Triosephosphate isomerase (COG0149; EC 5.3.1.1): EPD17_RS11795 (WP_132054436.1, 254 aa)
- GapA, Glyceraldehyde-3-phosphate dehydrogenase (COG0057; EC 1.2.1.12): EPD17_RS10235 (WP_114236817.1, 337 aa)
- Pgk, 3-phosphoglycerate kinase (COG0126; EC 2.7.2.3): EPD17_RS10240 (WP_132053933.1, 398 aa)
- GpmI, Phosphoglycerate mutase, BPG-independent (COG0696; EC 5.4.2.12): EPD17_RS06435 (WP_132052747.1, 506 aa)
- Eno, Enolase (COG0148; EC 4.2.1.11): EPD17_RS05525 (WP_114237353.1, 427 aa)
- PykF, Pyruvate kinase (COG0469; EC 2.7.1.40): EPD17_RS11715 (WP_132054413.1, 497 aa)
Not found in this genome: Glk (COG0837), Hxk (COG5026), OxdD (COG2140), Pfk2 (COG4809), Fba1 (COG3588), FbaB (COG1830), GpmA (COG0588), ApgM (COG3635)
